S-adenosyl-L-methionine biosynthesis in Magnetovibrio blakemorei

Class: Amino-acid biosynthesis. Proteins placed by automatic annotation (unreviewed entries).

Sub-pathway: S-adenosyl-L-methionine from L-methionine
Step 1 of 1: methionine adenosyltransferase (EC 2.5.1.6). Genes: metK (BEN30_16675, A0A1E5Q4G6)
  L-methionine + ATP + H2O = S-adenosyl-L-methionine + phosphate + diphosphate [RHEA:21080]
